Pathogenic Escherichia coli infection - Pantoea ananatis PA13
KEGG pathway paq05130
Organism: Pantoea ananatis PA13 (Prokaryotes > Bacteria > Enterobacteria > Pantoea)
Genes are placed on KEGG's reference pathway by orthology. The organism may not use every step.
Class: Human Diseases > Infectious disease: bacterial

Genes
* PAGR_g1985: glyceraldehyde-3-phosphate dehydrogenase GapA [K00134; EC 1.2.1.12]
